IMP biosynthesis via de novo pathway in Aspergillus sydowii CBS 593.65

Class: Purine metabolism. Proteins placed by automatic annotation (unreviewed entries).

Sub-pathway: 5-amino-1-(5-phospho-D-ribosyl)imidazole from N(2)-formyl-N(1)-(5-phospho-D-ribosyl)glycinamide
Step 1 of 2: phosphoribosylformylglycinamidine synthase (EC 6.3.5.3). Genes: ASPSYDRAFT_500078 (A0A1L9T2N6)
  N(2)-formyl-N(1)-(5-phospho-beta-D-ribosyl)glycinamide + L-glutamine + ATP + H2O = 2-formamido-N(1)-(5-O-phospho-beta-D-ribosyl)acetamidine + L-glutamate + ADP + phosphate + H(+) [RHEA:17129]
Step 2 of 2: phosphoribosylformylglycinamidine cyclo-ligase (EC 6.3.3.1); phosphoribosylamine--glycine ligase (EC 6.3.4.13). Genes: ASPSYDRAFT_62677 (A0A1L9SZZ3)
  2-formamido-N(1)-(5-O-phospho-beta-D-ribosyl)acetamidine + ATP = 5-amino-1-(5-phospho-beta-D-ribosyl)imidazole + ADP + phosphate + H(+) [RHEA:23032]
  5-phospho-beta-D-ribosylamine + glycine + ATP = N(1)-(5-phospho-beta-D-ribosyl)glycinamide + ADP + phosphate + H(+) [RHEA:17453]

Sub-pathway: 5-amino-1-(5-phospho-D-ribosyl)imidazole-4-carboxylate from 5-amino-1-(5-phospho-D-ribosyl)imidazole (carboxylase route)
Step 1 of 1: phosphoribosylaminoimidazole carboxylase (EC 4.1.1.21). Genes: ASPSYDRAFT_154583 (A0A1L9TDQ4)
  5-amino-1-(5-phospho-D-ribosyl)imidazole-4-carboxylate + H(+) = 5-amino-1-(5-phospho-beta-D-ribosyl)imidazole + CO2 [RHEA:10792]

Sub-pathway: 5-amino-1-(5-phospho-D-ribosyl)imidazole-4-carboxamide from 5-amino-1-(5-phospho-D-ribosyl)imidazole-4-carboxylate
Step 2 of 2: adenylosuccinate lyase (EC 4.3.2.2). Genes: ASPSYDRAFT_983443 (A0A1L9THJ1)
  (2S)-2-[5-amino-1-(5-phospho-beta-D-ribosyl)imidazole-4-carboxamido]succinate = 5-amino-1-(5-phospho-beta-D-ribosyl)imidazole-4-carboxamide + fumarate [RHEA:23920]
  N(6)-(1,2-dicarboxyethyl)-AMP = fumarate + AMP [RHEA:16853]

Sub-pathway: IMP from 5-formamido-1-(5-phospho-D-ribosyl)imidazole-4-carboxamide
Step 1 of 1: IMP cyclohydrolase (EC 3.5.4.10); phosphoribosylaminoimidazolecarboxamide formyltransferase (EC 2.1.2.3). Genes: ASPSYDRAFT_51352 (A0A1L9T190)
  IMP + H2O = 5-formamido-1-(5-phospho-D-ribosyl)imidazole-4-carboxamide [RHEA:18445]
  (6R)-10-formyltetrahydrofolate + 5-amino-1-(5-phospho-beta-D-ribosyl)imidazole-4-carboxamide = 5-formamido-1-(5-phospho-D-ribosyl)imidazole-4-carboxamide + (6S)-5,6,7,8-tetrahydrofolate [RHEA:22192]

Not placed at a step:
Other members. Genes: ASPSYDRAFT_207430 (A0A1L9T8T3), ASPSYDRAFT_147430 (A0A1L9TPH9)
